Organism: Gramella jeungdoensis. Proteins placed by automatic annotation (unreviewed entries).

Member: D-alanine--D-alanine ligase (EC 6.3.2.4). Genes: ddl (E2488_07765, A0A4Y8AU64)
  2 D-alanine + ATP = D-alanyl-D-alanine + ADP + phosphate + H(+) [RHEA:11224]
Member: UDP-N-acetylmuramate dehydrogenase (EC 1.3.1.98). Genes: murB (E2488_03420, A0A4Y8AWL5)
  UDP-N-acetyl-alpha-D-muramate + NADP(+) = UDP-N-acetyl-3-O-(1-carboxyvinyl)-alpha-D-glucosamine + NADPH + H(+) [RHEA:12248]
Member: glutamate racemase (EC 5.1.1.3). Genes: murI (E2488_13545, A0A4Y8AQP3)
  L-glutamate = D-glutamate [RHEA:12813]
Member: UDP-N-acetylmuramoyl-L-alanine--D-glutamate ligase (EC 6.3.2.9). Genes: murD (E2488_05675, A0A4Y8AT14)
  UDP-N-acetyl-alpha-D-muramoyl-L-alanine + D-glutamate + ATP = UDP-N-acetyl-alpha-D-muramoyl-L-alanyl-D-glutamate + ADP + phosphate + H(+) [RHEA:16429]
Member: UDP-N-acetylglucosamine 1-carboxyvinyltransferase (EC 2.5.1.7). Genes: murA (E2488_02990, A0A4Y8AY36)
  phosphoenolpyruvate + UDP-N-acetyl-alpha-D-glucosamine = UDP-N-acetyl-3-O-(1-carboxyvinyl)-alpha-D-glucosamine + phosphate [RHEA:18681]
Member: UDP-N-acetylmuramate--L-alanine ligase (EC 6.3.2.8). Genes: murC (E2488_05690, A0A4Y8AT17)
  UDP-N-acetyl-alpha-D-muramate + L-alanine + ATP = UDP-N-acetyl-alpha-D-muramoyl-L-alanine + ADP + phosphate + H(+) [RHEA:23372]
Member: UDP-N-acetylmuramoyl-L-alanyl-D-glutamate--2,6-diaminopimelate ligase (EC 6.3.2.13). Genes: murE (E2488_05665, A0A4Y8AUE7)
  UDP-N-acetyl-alpha-D-muramoyl-L-alanyl-D-glutamate + meso-2,6-diaminopimelate + ATP = UDP-N-acetyl-alpha-D-muramoyl-L-alanyl-gamma-D-glutamyl-meso-2,6-diaminopimelate + ADP + phosphate + H(+) [RHEA:23676]
Member: UDP-N-acetylmuramoyl-tripeptide--D-alanyl-D-alanine ligase (EC 6.3.2.10). Genes: murF (E2488_15070, A0A4Y8AQV1)
  D-alanyl-D-alanine + UDP-N-acetyl-alpha-D-muramoyl-L-alanyl-gamma-D-glutamyl-meso-2,6-diaminopimelate + ATP = UDP-N-acetyl-alpha-D-muramoyl-L-alanyl-gamma-D-glutamyl-meso-2,6-diaminopimeloyl-D-alanyl-D-alanine + ADP + phosphate + H(+) [RHEA:28374]
Member: phospho-N-acetylmuramoyl-pentapeptide-transferase (EC 2.7.8.13). Genes: mraY (E2488_05670, A0A4Y8AU54)
  UDP-N-acetyl-alpha-D-muramoyl-L-alanyl-gamma-D-glutamyl-meso-2,6-diaminopimeloyl-D-alanyl-D-alanine + di-trans,octa-cis-undecaprenyl phosphate = di-trans,octa-cis-undecaprenyl diphospho-N-acetyl-alpha-D-muramoyl-L-alanyl-D-glutamyl-meso-2,6-diaminopimeloyl-D-alanyl-D-alanine + UMP [RHEA:28386]
Member: undecaprenyldiphospho-muramoylpentapeptide beta-N-acetylglucosaminyltransferase (EC 2.4.1.227). Genes: murG (E2488_05685, A0A4Y8AUH2)
  di-trans,octa-cis-undecaprenyl diphospho-N-acetyl-alpha-D-muramoyl-L-alanyl-D-glutamyl-meso-2,6-diaminopimeloyl-D-alanyl-D-alanine + UDP-N-acetyl-alpha-D-glucosamine = di-trans,octa-cis-undecaprenyl diphospho-[N-acetyl-alpha-D-glucosaminyl-(1->4)]-N-acetyl-alpha-D-muramoyl-L-alanyl-D-glutamyl-meso-2,6-diaminopimeloyl-D-alanyl-D-alanine + UDP + H(+) [RHEA:31227]
Other members. Genes: E2488_03300 (A0A4Y8AYC4)

Pathway: peptidoglycan biosynthesis (cell wall biogenesis) in Gramella jeungdoensis.
